Plastid glycolysis

Organism: Phaseolus vulgaris
Source: Plant Reactome R-PVU-1119424; GO: glycolytic process (GO:0006096)

Inferred computationally, by protein orthology, from the curated rice pathway; names of forms and residue numbers follow that pathway's proteins.

Part of: Carbohydrate metabolism

Steps, following the curated links (steps without a link are placed after those that make their inputs):

(1) dihydroxyacetone phosphate <=> D-glyceraldehyde 3-phosphate [plastid]
Inputs: DHAP
Outputs: GA3P
Compartment: plastid stroma
Catalysed by: TIM, triose-phosphate isomerase activity (EC 5.3.1.1)
Where:
  DHAP = glycerone phosphate(2-)
  GA3P = D-glyceraldehyde 3-phosphate(2-)
Leads to: step 2

(2) D-glyceraldehyde 3-phosphate + NADP+ + orthophosphate <=> 1,3-bisphospho-D-glycerate + NADPH + H+ [plastid]
Inputs: GA3P + NADP+ + Pi
Outputs: 1,3-Bisphospho-D-glycerate + NADPH + H+
Compartment: plastid stroma
Catalysed by: GAPDH complex, glyceraldehyde-3-phosphate dehydrogenase (NADP+) (phosphorylating) activity (EC 1.2.1.13)
Where:
  1,3-Bisphospho-D-glycerate = 3-phosphonato-D-glyceroyl phosphate(4-)
  GAPDH complex = complex of 2 LOC137813737, 2 GAPB

(3) alpha-D-glucose + ATP => alpha-D-glucose 6-phosphate + ADP [plastid]
Inputs: Glc + ATP
Outputs: Glc6P + ADP
Compartment: plastid stroma
Catalysed by: HXK3, hexokinase activity (EC 2.7.1.1)
Where:
  Glc = alpha-D-glucose
  Glc6P = alpha-D-glucose 6-phosphate(2-)

Genes (4): GAPB, HXK3, LOC137813737, TIM